UDP-alpha-D-glucuronate biosynthesis in Massilia aurea

Class: Nucleotide-sugar biosynthesis. Proteins placed by automatic annotation (unreviewed entries).

Sub-pathway: UDP-alpha-D-glucuronate from UDP-alpha-D-glucose
Step 1 of 1: UDP-glucose 6-dehydrogenase (EC 1.1.1.22). Genes: NM04_06645 (A0A422QNE5), HD842_002428 (A0A7W9X0P8)
  UDP-alpha-D-glucose + 2 NAD(+) + H2O = UDP-alpha-D-glucuronate + 2 NADH + 3 H(+) [RHEA:23596]
